Organism: Desulfobotulus mexicanus. Proteins placed by automatic annotation (unreviewed entries).

Member: demethylmenaquinone methyltransferase (EC 2.1.1.163). Genes: ubiE (FIM25_11180, A0A5S5MEI5)
  a 2-demethylmenaquinol + S-adenosyl-L-methionine = a menaquinol + S-adenosyl-L-homocysteine + H(+) [RHEA:42640]

Pathway: ubiquinone biosynthesis (cofactor biosynthesis) in Desulfobotulus mexicanus.
